Styrene degradation - Psychroflexus torquis
KEGG pathway ptq00643
Organism: Psychroflexus torquis (Prokaryotes > Bacteria > Bacteroidota > Psychroflexus)
Derived from the reference map by orthology, which does not show that the pathway is active here.
Class: Metabolism > Xenobiotics biodegradation and metabolism

Reactions:
- Homogentisate => 4-Maleylacetoacetate. Homogentisate + Oxygen <=> 4-Maleylacetoacetate (R02519, EC 1.13.11.5). Catalysed by homogentisate 1,2-dioxygenase: P700755_002064.
- 4-Fumarylacetoacetate => Fumarate + Acetoacetate. Acetoacetate + Fumarate <=> 4-Fumarylacetoacetate + H2O (R01364, EC 3.7.1.2). Catalysed by fumarylacetoacetase: P700755_000498.
- Acrylamide => Acrylic acid. Acrylic acid + Ammonia <=> Acrylamide + H2O (R05551, EC 3.5.1.4). Catalysed by amidase: P700755_000620.
- 2-Phenylacetamide => Phenylacetic acid. 2-Phenylacetamide + H2O <=> Phenylacetic acid + Ammonia (R02540, EC 3.5.1.4). Catalysed by amidase: P700755_000620.
